A KEGG organism pathway
Organism: Gymnodinialimonas sp. 57CJ19 (Prokaryotes > Bacteria > Alphaproteobacteria > Gymnodinialimonas)
The steps and any description are KEGG's general ones. This genome's genes are matched to them by orthology.

Reaction sequence 1 (genes listed for only part of it)
1. L-Aspartate => Iminoaspartate. L-Aspartate + NAD+ <=> Iminoaspartate + NADH + H+ (R07410, EC 1.4.1.21). Catalysed by aspartate dehydrogenase: AADW23_16805. Alternatively: L-Aspartate + NADP+ <=> Iminoaspartate + NADPH + H+ (R07407, EC 1.4.1.21). Catalysed by aspartate dehydrogenase: AADW23_16805.
2. Iminoaspartate => Quinolinate. Reaction R04292. No gene is listed for this step.
3. Quinolinate => Nicotinate D-ribonucleotide. Reaction R03348. No gene is listed for this step.
4. Nicotinate D-ribonucleotide <=> Deamino-NAD+. ATP + Nicotinate D-ribonucleotide <=> Diphosphate + Deamino-NAD+ (R03005, EC 2.7.7.18). Catalysed by nicotinate-nucleotide adenylyltransferase: AADW23_07780.
5. Deamino-NAD+ => NAD+. ATP + Deamino-NAD+ + Ammonia <=> AMP + Diphosphate + NAD+ (R00189, EC 6.3.1.5). Catalysed by NAD+ synthase: AADW23_17640.

Further reactions
Maleic acid <=> Fumarate (R01087, EC 5.2.1.1). Catalysed by maleate isomerase: AADW23_11815.
Succinate semialdehyde => Succinate. Succinate semialdehyde + NAD+ + H2O <=> Succinate + NADH + H+ (R00713, EC 1.2.1.16). Catalysed by succinate-semialdehyde dehydrogenase / glutarate-semialdehyde dehydrogenase: AADW23_01555, AADW23_03365, AADW23_09355.
Succinate semialdehyde => Succinate. Succinate semialdehyde + NADP+ + H2O <=> Succinate + NADPH + H+ (R00714, EC 1.2.1.16, 1.2.1.79). Catalysed by succinate-semialdehyde dehydrogenase / glutarate-semialdehyde dehydrogenase: AADW23_01555, AADW23_03365, AADW23_09355.
Nicotinate D-ribonucleotide <=> Nicotinate. Nicotinate D-ribonucleotide + Diphosphate + ADP + Orthophosphate <=> Nicotinate + 5-Phospho-alpha-D-ribose 1-diphosphate + ATP + H2O + H+ (R01724, EC 6.3.4.21). Catalysed by nicotinate phosphoribosyltransferase: pncB (AADW23_03060).
Nicotinate D-ribonucleotide => Nicotinate D-ribonucleoside. Nicotinate D-ribonucleotide + H2O <=> Nicotinate D-ribonucleoside + Orthophosphate (R03346, EC 3.1.3.5). Catalysed by 5'/3'-nucleotidase: surE (AADW23_18755); 5'-nucleotidase / UDP-sugar diphosphatase: AADW23_10055.
Nicotinate D-ribonucleoside <=> Nicotinate. Nicotinate D-ribonucleoside + Orthophosphate <=> Nicotinate + alpha-D-Ribose 1-phosphate + H+ (R02295, EC 2.4.2.1). Catalysed by purine-nucleoside phosphorylase: deoD (AADW23_01365).
Deamino-NAD+ => Nicotinate D-ribonucleotide. Deamino-NAD+ + H2O <=> AMP + Nicotinate D-ribonucleotide (R03004, EC 3.6.1.22, 3.6.1.9). Catalysed by NAD+ diphosphatase: nudC (AADW23_01770); nucleoside triphosphate diphosphatase: mazG (AADW23_13525).
Nicotinamide => Nicotinate. Nicotinamide + H2O <=> Nicotinate + Ammonia (R01268, EC 3.5.1.19). Catalysed by nicotinamidase/pyrazinamidase: pncA (AADW23_03010).
NAD+ => Nicotinamide D-ribonucleotide. NAD+ + H2O <=> AMP + Nicotinamide D-ribonucleotide (R00103, EC 3.6.1.22, 3.6.1.9). Catalysed by NAD+ diphosphatase: nudC; nucleoside triphosphate diphosphatase: mazG.
Nicotinamide D-ribonucleotide <=> NAD+. ATP + Nicotinamide D-ribonucleotide <=> Diphosphate + NAD+ (R00137, EC 2.7.7.18). Catalysed by nicotinate-nucleotide adenylyltransferase: AADW23_07780.
NAD+ => NADP+. ATP + NAD+ <=> ADP + NADP+ (R00104, EC 2.7.1.23). Catalysed by NAD+ kinase: AADW23_09915.
NAD+ <=> NADP+. NADPH + NAD+ + H+ <=> NADP+ + NADH + H+ (R13176, EC 7.1.1.1). Catalysed by proton-translocating NAD(P)+ transhydrogenase subunit alpha: AADW23_17370; proton-translocating NAD(P)+ transhydrogenase subunit beta: AADW23_17365.
Nicotinamide D-ribonucleotide => Nicotinate D-ribonucleotide. Nicotinamide D-ribonucleotide + H2O <=> Nicotinate D-ribonucleotide + Ammonia (R02322, EC 3.5.1.42). Catalysed by nicotinamide-nucleotide amidase: AADW23_13165.
Nicotinamide D-ribonucleotide => Nicotinamide-beta-riboside. Nicotinamide D-ribonucleotide + H2O <=> Nicotinamide-beta-riboside + Orthophosphate (R02323, EC 3.1.3.5). Catalysed by 5'/3'-nucleotidase: surE; 5'-nucleotidase / UDP-sugar diphosphatase: AADW23_10055.
Nicotinamide-beta-riboside <=> Nicotinamide. Nicotinamide-beta-riboside + Orthophosphate <=> Nicotinamide + alpha-D-Ribose 1-phosphate (R02294, EC 2.4.2.1). Catalysed by purine-nucleoside phosphorylase: deoD.

The pathway described above: Nicotinate and nicotinamide metabolism - Gymnodinialimonas sp. 57CJ19
KEGG pathway gyj00760
Class: Metabolism > Metabolism of cofactors and vitamins
